One subsystem of Path2Models BMID000000141043, a genome-scale metabolic model of Pantoea vagans (strain C9-1): 42 reactions and 52 genes.
The model assigns no subsystems; reactions are grouped by the KEGG pathway of their KEGG reaction, so a group may be only a fragment of its pathway. Arrows are two-way because the pipeline did not curate directions.

- CoA + acetyl phosphate(2-) <=> acetyl-CoA(4-) + phosphate in the intracellular. acetyl-CoA:phosphate acetyltransferase (EC 2.3.1.8), encoded by Pvag_2114.
- dihydrolipoylprotein + acetyl-CoA(4-) <=> CoA + [Dihydrolipoyllysine-residue acetyltransferase] S-acetyldihydrolipoyllysine in the intracellular. acetyl-CoA:enzyme N6-(dihydrolipoyl)lysine S-acetyltransferase (EC 2.3.1.12), encoded by Pvag_0148 or Pvag_0147 or Pvag_0149.
- H(+) + [Dihydrolipoyllysine-residue acetyltransferase] S-acetyldihydrolipoyllysine + Thiamine diphosphate <=> 2-Hydroxyethyl-ThPP + Enzyme N6-(lipoyl)lysine in the intracellular. R03270 (EC 1.2.4.1), encoded by Pvag_0147 or Pvag_0148 or Pvag_0149.
- H(+) + H(+) + pyruvate + Thiamine diphosphate <=> CO(2) + 2-Hydroxyethyl-ThPP in the intracellular. pyruvate:thiamin diphosphate acetaldehydetransferase (decarboxylating) (EC 1.2.4.1, 2.2.1.6, 4.1.1.1), encoded by Pvag_0147 or Pvag_0109 or Pvag_0110 or Pvag_3110 or Pvag_3111 or Pvag_pPag10120 or Pvag_0148 or Pvag_0149.
- CO(2) + ADP + phosphoenolpyruvate <=> ATP + oxaloacetate in the intracellular. ATP:oxaloacetate carboxy-lyase (transphosphorylating;phosphoenolpyruvate-forming) (EC 4.1.1.49), encoded by Pvag_2949 or Pvag_3136.
- H(+) + NADH(2-) + oxaloacetate <=> NAD(+) + (S)-malate in the intracellular. (S)-malate:NAD+ oxidoreductase (EC 1.1.1.299, 1.1.1.37, 1.1.1.38), encoded by Pvag_2806.
- H2O + fumarate(2-) <=> (S)-malate in the intracellular. (S)-malate hydro-lyase (fumarate-forming) (EC 4.2.1.2), encoded by Pvag_1259 or Pvag_pPag30228.
- NAD(+) + (S)-malate <=> NADH(2-) + CO(2) + pyruvate in the intracellular. (S)-malate:NAD+ oxidoreductase (decarboxylating) (EC 1.1.1.38, 1.1.1.39, 1.1.1.40, 4.1.1.3), encoded by Pvag_2021.
- H(+) + oxaloacetate + phosphate <=> CO(2) + H2O + phosphoenolpyruvate in the intracellular. phosphate:oxaloacetate carboxy-lyase (adding phosphate;phosphoenolpyruvate-forming) (EC 4.1.1.31), encoded by Pvag_3136 or Pvag_2949.
- H2O + pyruvate + Ubiquinone <=> CO(2) + acetate + Ubiquinol in the intracellular. pyruvate:ubiquinone oxidoreductase (EC 1.2.5.1), encoded by Pvag_0712 or Pvag_1872.
- H2O + acetaldehyde + NAD(+) <=> 2 H(+) + NADH(2-) + acetate in the intracellular. Acetaldehyde:NAD+ oxidoreductase (EC 1.17.1.4, 1.2.1.18, 1.2.1.19, 1.2.1.21, 1.2.1.22, 1.2.1.24, 1.2.1.28, 1.2.1.3, 1.2.1.31, 1.2.1.32, 1.2.1.36, 1.2.1.39, 1.2.1.41, 1.2.1.46, 1.2.1.47, 1.2.1.48, 1.2.1.5, 1.2.1.69, 1.2.1.8, 1.5.1.12), encoded by Pvag_1020.
- acetyl phosphate(2-) + ADP <=> acetate + ATP in the intracellular. ATP:acetate phosphotransferase (EC 2.7.2.1, 2.7.2.15), encoded by Pvag_2113.
- H(+) + acetate + ATP <=> diphosphate(3-) + acetyl AMP in the intracellular. ATP:acetate adenylyltransferase (EC 6.2.1.1), encoded by Pvag_3549.
- H(+) + AMP + acetyl-CoA(4-) <=> CoA + acetyl AMP in the intracellular. acetyl adenylate:CoA acetyltransferase (EC 6.2.1.1), encoded by Pvag_3549.
- acetyl phosphate(2-) + phosphate <=> diphosphate(3-) + acetate in the intracellular. diphosphate:acetate phosphotransferase (EC 2.7.2.12), encoded by Pvag_2113.
- H2O + NADP(+) + acetaldehyde <=> 2 H(+) + acetate + NADPH in the intracellular. Acetaldehyde:NADP+ oxidoreductase (EC 1.2.1.3, 1.2.1.4, 1.2.1.5), encoded by Pvag_1020.
- H2O + acetyl phosphate(2-) <=> H(+) + acetate + phosphate in the intracellular. Acetyl phosphate phosphohydrolase (EC 3.6.1.7), encoded by Pvag_0790.
- CoA + acetate + ATP <=> acetyl-CoA(4-) + ADP + phosphate in the intracellular. Acetate:CoA ligase (ADP-forming) (EC 6.2.1.13), encoded by Pvag_3549.
- H2O + acetyl-CoA(4-) + 3-methyl-2-oxobutanoate <=> H(+) + CoA + (2S)-2-isopropylmalate(2-) in the intracellular. acetyl-CoA:3-methyl-2-oxobutanoate C-acetyltransferase (thioester-hydrolysing, carboxymethyl-forming) (EC 2.3.3.13, 4.1.3.12), encoded by Pvag_0108 or Pvag_1279.
- H(+) + NADH(2-) + acetyl-CoA(4-) <=> CoA + acetaldehyde + NAD(+) in the intracellular. acetaldehyde:NAD+ oxidoreductase (CoA-acetylating) (EC 1.2.1.10), encoded by Pvag_1532.
- H(+) + NADH(2-) + Enzyme N6-(lipoyl)lysine <=> dihydrolipoylprotein + NAD(+) in the intracellular. enzyme N6-(dihydrolipoyl)lysine:NAD+ oxidoreductase (EC 1.8.1.4), encoded by Pvag_0149 or Pvag_0548 or Pvag_0549 or Pvag_0147 or Pvag_0148.
- H2O + methylglyoxal + NAD(+) <=> 2 H(+) + NADH(2-) + pyruvate in the intracellular. pyruvaldehyde:NAD+ oxidoreductase (EC 1.2.1.22, 1.2.1.23, 1.2.1.8), encoded by Pvag_1404.
- H(+) + NADH(2-) + pyruvate <=> (R)-lactate + NAD(+) in the intracellular. (R)-Lactate:NAD+ oxidoreductase (EC 1.1.1.28), encoded by Pvag_0621 or Pvag_1438.
- H(+) + (R)-lactate + glutathione <=> (R)-S-lactoylglutathionate(1-) + H2O in the intracellular. (R)-S-Lactoylglutathione hydrolase (EC 3.1.2.6), encoded by Pvag_0240.
- methylglyoxal + glutathione <=> (R)-S-lactoylglutathionate(1-) in the intracellular. (R)-S-Lactoylglutathione methylglyoxal-lyase (isomerizing) (EC 4.4.1.5), encoded by Pvag_1176 or Pvag_pPag30272.
- H2O + (S)-lactaldehyde + NAD(+) <=> 2 H(+) + NADH(2-) + (S)-lactate in the intracellular. (S)-lactaldehyde:NAD+ oxidoreductase (EC 1.2.1.-, 1.2.1.21, 1.2.1.22), encoded by Pvag_1404.
- 2 H(+) + pyruvate + 2 ferrocytochrome c <=> (S)-lactate + 2 ferricytochrome c in the intracellular. (S)-Lactate:ferricytochrome-c 2-oxidoreductase (EC 1.1.2.3), encoded by Pvag_0301.
- H(+) + NADH(2-) + pyruvate <=> (S)-lactate + NAD(+) in the intracellular. (S)-Lactate:NAD+ oxidoreductase (EC 1.1.1.27), encoded by Pvag_0301.
- pyruvate + (S)-malate <=> (S)-lactate + oxaloacetate in the intracellular. (S)-Lactate:oxaloacetate oxidoreductase (EC 1.1.99.7), encoded by Pvag_0301.
- H(+) + FAD + (S)-malate <=> H(+) + FADH2 + oxaloacetate in the intracellular. (S)-Malate:(acceptor) oxidoreductase (EC 1.1.5.4, 1.1.99.16), encoded by Pvag_3095 or Pvag_pPag30235.
- H(+) + oxaloacetate + GTP <=> CO(2) + GDP(2-) + phosphoenolpyruvate in the intracellular. GTP:oxaloacetate carboxy-lyase (adding GTP;phosphoenolpyruvate-forming) (EC 4.1.1.32), encoded by Pvag_2949 or Pvag_3136.
- H(+) + CO(2) + reduced ferredoxin + acetyl-CoA(4-) <=> CoA + oxidized ferredoxin + pyruvate in the intracellular. pyruvate:ferredoxin 2-oxidoreductase (CoA-acetylating) (EC 1.2.7.-, 1.2.7.1), encoded by Pvag_0147 or Pvag_0148 or Pvag_0149 or Pvag_0731.
- pyruvate + ATP <=> H(+) + ADP + phosphoenolpyruvate in the intracellular. ATP:pyruvate 2-O-phosphotransferase (EC 2.7.1.40), encoded by Pvag_1162 or Pvag_1657 or Pvag_2283 or Pvag_1150.
- H2O + pyruvate + ATP <=> 2 H(+) + AMP + phosphoenolpyruvate + phosphate in the intracellular. ATP:pyruvate,water phosphotransferase (EC 2.7.9.2), encoded by Pvag_1150 or Pvag_1162 or Pvag_1657.
- pyruvate + ribonucleoside triphosphate <=> ribonucleoside diphosphate + phosphoenolpyruvate in the intracellular. NTP:pyruvate O2-phosphotransferase (EC 2.7.1.40), encoded by Pvag_1162 or Pvag_1657 or Pvag_1150.
- H(+) + CO(2) + phosphoenolpyruvate + IDP <=> ITP(3-) + oxaloacetate in the intracellular. ITP:oxaloacetate carboxy-lyase (adding ITP; phosphoenolpyruvate-forming) (EC 4.1.1.32, 4.1.1.49), encoded by Pvag_2949 or Pvag_3136.
- H(+) + oxaloacetate + NADPH <=> NADP(+) + (S)-malate in the intracellular. (S)-malate:NADP+ oxidoreductase (EC 1.1.1.299, 1.1.1.82), encoded by Pvag_2806.
- H2O + acetyl-CoA(4-) + glyoxylate <=> H(+) + CoA + (S)-malate in the intracellular. acetyl-CoA:glyoxylate C-acetyltransferase (thioester-hydrolysing, carboxymethyl-forming) (EC 2.3.3.9, 4.1.3.2), encoded by Pvag_3488.
- CoA + pyruvate <=> acetyl-CoA(4-) + formate in the intracellular. Acetyl-CoA:formate C-acetyltransferase (EC 1.97.1.4, 2.3.1.54), encoded by Pvag_0731 or Pvag_0147 or Pvag_0148 or Pvag_0149.
- H(+) + malonyl-CoA(5-) + ADP + phosphate <=> acetyl-CoA(4-) + ATP + bicarbonate in the intracellular. Acetyl-CoA:carbon-dioxide ligase (ADP-forming) (EC 6.4.1.2), encoded by Pvag_0218 or Pvag_2126 or Pvag_2830 or Pvag_2831.
- H(+) + NADH(2-) + methylglyoxal <=> NAD(+) + (R)-lactaldehyde in the intracellular. (R)-Lactaldehyde:NAD+ oxidoreductase (EC 1.1.1.21, 1.1.1.78, 1.1.1.79), encoded by Pvag_1013 or Pvag_1879.
- succinate(2-) + Ubiquinone <=> Ubiquinol + fumarate(2-) in the intracellular. Succinate:ubiquinone oxidoreductase (EC 1.3.5.1), encoded by Pvag_0544 or Pvag_0545 or Pvag_0546 or Pvag_0547 or Pvag_pPag30231.

Genes: Pvag_1020, Pvag_0147, Pvag_0109, Pvag_0110, Pvag_3110, Pvag_3111, Pvag_pPag10120, Pvag_0148, Pvag_0149, Pvag_1162, Pvag_1657, Pvag_2283, Pvag_1150, Pvag_0548, Pvag_0549, Pvag_2949, Pvag_3136, Pvag_1259, Pvag_pPag30228, Pvag_2806, Pvag_0108, Pvag_1279, Pvag_1532, Pvag_2114, Pvag_2113, Pvag_1404, Pvag_1176, Pvag_pPag30272, Pvag_0621, Pvag_1438, Pvag_0240, Pvag_2021, Pvag_0731, Pvag_3095, Pvag_pPag30235, Pvag_3488, Pvag_0301, Pvag_0712, Pvag_1872, Pvag_3549, Pvag_0218, Pvag_2126, Pvag_2830, Pvag_2831, Pvag_1013, Pvag_1879, Pvag_0790, Pvag_0544, Pvag_0545, Pvag_0546, Pvag_0547, Pvag_pPag30231

Subsystem: Pyruvate metabolism